Organism: Citrobacter koseri ATCC BAA-895. Proteins placed by automatic annotation (unreviewed entries).

Sub-pathway: L-asparagine from L-aspartate (ammonia route)
Step 1 of 1: aspartate--ammonia ligase (EC 6.3.1.1). Genes: asnA (CKO_00084, A8ACQ0)
  L-aspartate + NH4(+) + ATP = L-asparagine + AMP + diphosphate + H(+) [RHEA:11372]

Pathway: L-asparagine biosynthesis (amino-acid biosynthesis) in Citrobacter koseri ATCC BAA-895.
